CMP-3-deoxy-D-manno-octulosonate biosynthesis in Oceanihabitans sediminis

Class: Nucleotide-sugar biosynthesis. Proteins placed by automatic annotation (unreviewed entries).

Sub-pathway: CMP-3-deoxy-D-manno-octulosonate from 3-deoxy-D-manno-octulosonate and CTP
Step 1 of 1: 3-deoxy-manno-octulosonate cytidylyltransferase (EC 2.7.7.38). Genes: kdsB (DU428_05860, A0A368P3C1)
  3-deoxy-alpha-D-manno-oct-2-ulosonate + CTP = CMP-3-deoxy-beta-D-manno-octulosonate + diphosphate [RHEA:23448]
